One subsystem of AGORA2 Citrobacter amalonaticus YG6, a genome-scale metabolic model of Citrobacter amalonaticus YG6, version 2.01: 189 reactions and 25 genes (part 2 of 2).

98. anteisoheptadecanoyl-CDPdiacylglycerolsn-glycerol-3-phosphate 3-phosphatidyltransferase, EC 2.7.8.5
   CDP-1,2-dianteisoheptadecanoylglycerol (14-methyl-hexadecanoyl, anteiso-C17) + Glycerol 3-phosphate -> CMP + proton + Phosphatidylglycerophosphate (14-methyl-hexadecanoyl, anteiso-C17)  (cytosol)
   Genes: Citrobacter_amalonaticus_YG6__.RAST.CDS.1425

99. anteisoheptadecanoyl-Phosphatidylglycerophosphate phosphohydrolase, EC 3.1.3.27
   Water + Phosphatidylglycerophosphate (14-methyl-hexadecanoyl, anteiso-C17) -> Phosphatidylglycerol (14-methyl-hexadecanoyl, anteiso-C17) + hydrogenphosphate  (cytosol)
   Genes: Citrobacter_amalonaticus_YG6__.RAST.CDS.1817 or Citrobacter_amalonaticus_YG6__.RAST.CDS.3208

100. anteisoheptadecanoyl-CDPdiacylglycerol-serine O-phosphatidyltransferase, EC 2.7.8.8
   CDP-1,2-dianteisoheptadecanoylglycerol (14-methyl-hexadecanoyl, anteiso-C17) + L-serine -> CMP + proton + Phosphatidylserine (14-methyl-hexadecanoyl, anteiso-C17)  (cytosol)
   Genes: Citrobacter_amalonaticus_YG6__.RAST.CDS.3894

101. anteisoheptadecanoyl-phosphatidylserine decarboxylase, EC 4.1.1.65
   proton + Phosphatidylserine (14-methyl-hexadecanoyl, anteiso-C17) -> Carbon dioxide + Phosphatidylethanolamine (14-methyl-hexadecanoyl, anteiso-C17)  (cytosol)
   Genes: Citrobacter_amalonaticus_YG6__.RAST.CDS.880

102. isotetradecanoyl-glycerol-3-phosphate O-acyltransferase, EC 2.3.1.15
   Glycerol 3-phosphate + proton + fa1coa,Iso-C14:0 CoA Isotetradecanoyl-CoA -> 1-isotetradecanoyl-sn-glycerol 3-phosphate (12-methyl-tridecanoyl, iso-C14) + Coenzyme A  (cytosol)
   Genes: Citrobacter_amalonaticus_YG6__.RAST.CDS.4784 or (Citrobacter_amalonaticus_YG6__.RAST.CDS.2569 and Citrobacter_amalonaticus_YG6__.RAST.CDS.79)

103. isotetradecanoyl-1-acylglycerol-3-phosphate O-acyltransferase, EC 2.3.1.51
   1-isotetradecanoyl-sn-glycerol 3-phosphate (12-methyl-tridecanoyl, iso-C14) + fa1coa,Iso-C14:0 CoA Isotetradecanoyl-CoA -> Coenzyme A + proton + 1,2-diisotetradecanoyl-sn-glycerol 3-phosphate (12-methyl-tridecanoyl, iso-C14)  (cytosol)
   Genes: Citrobacter_amalonaticus_YG6__.RAST.CDS.48

104. isotetradecanoyl-phosphatidate cytidylyltransferase, EC 2.7.7.41
   CTP + proton + 1,2-diisotetradecanoyl-sn-glycerol 3-phosphate (12-methyl-tridecanoyl, iso-C14) -> CDP-1,2-diisotetradecanoylglycerol (12-methyl-tridecanoyl, iso-C14) + Diphosphate  (cytosol)
   Genes: Citrobacter_amalonaticus_YG6__.RAST.CDS.3649

105. isotetradecanoyl-CDPdiacylglycerolsn-glycerol-3-phosphate 3-phosphatidyltransferase, EC 2.7.8.5
   CDP-1,2-diisotetradecanoylglycerol (12-methyl-tridecanoyl, iso-C14) + Glycerol 3-phosphate -> CMP + proton + Phosphatidylglycerophosphate (12-methyltridecanoyl, iso-C14)  (cytosol)
   Genes: Citrobacter_amalonaticus_YG6__.RAST.CDS.1425

106. isotetradecanoyl-Phosphatidylglycerophosphate phosphohydrolase, EC 3.1.3.27
   Water + Phosphatidylglycerophosphate (12-methyltridecanoyl, iso-C14) -> Phosphatidylglycerol (12-methyltridecanoyl, iso-C14) + hydrogenphosphate  (cytosol)
   Genes: Citrobacter_amalonaticus_YG6__.RAST.CDS.1817 or Citrobacter_amalonaticus_YG6__.RAST.CDS.3208

107. isotetradecanoyl-CDPdiacylglycerol-serine O-phosphatidyltransferase, EC 2.7.8.8
   CDP-1,2-diisotetradecanoylglycerol (12-methyl-tridecanoyl, iso-C14) + L-serine -> CMP + proton + Phosphatidylserine (12-methyl-tridecanoyl, iso-C14)  (cytosol)
   Genes: Citrobacter_amalonaticus_YG6__.RAST.CDS.3894

108. isotetradecanoyl-phosphatidylserine decarboxylase, EC 4.1.1.65
   proton + Phosphatidylserine (12-methyl-tridecanoyl, iso-C14) -> Carbon dioxide + Phosphatidylethanolamine (12-methyl-tridecanoyl, iso-C14)  (cytosol)
   Genes: Citrobacter_amalonaticus_YG6__.RAST.CDS.880

109. isopentadecanoyl-glycerol-3-phosphate O-acyltransferase, EC 2.3.1.15
   Glycerol 3-phosphate + proton + fa3coa,Iso-C15:0 CoA Isopentadecanoyl-CoA -> 1-isopentadecanoyl-sn-glycerol 3-phosphate (13-methyl-tetradecanoyl, iso-C15) + Coenzyme A  (cytosol)
   Genes: Citrobacter_amalonaticus_YG6__.RAST.CDS.4784 or (Citrobacter_amalonaticus_YG6__.RAST.CDS.79 and Citrobacter_amalonaticus_YG6__.RAST.CDS.2569)

110. isopentadecanoyl-1-acylglycerol-3-phosphate O-acyltransferase, EC 2.3.1.51
   1-isopentadecanoyl-sn-glycerol 3-phosphate (13-methyl-tetradecanoyl, iso-C15) + fa3coa,Iso-C15:0 CoA Isopentadecanoyl-CoA -> Coenzyme A + proton + 1,2-diisopentadecanoyl-sn-glycerol 3-phosphate (13-methyl-tetradecanoyl, iso-C15)  (cytosol)
   Genes: Citrobacter_amalonaticus_YG6__.RAST.CDS.48

111. isopentadecanoyl-phosphatidate cytidylyltransferase, EC 2.7.7.41
   CTP + proton + 1,2-diisopentadecanoyl-sn-glycerol 3-phosphate (13-methyl-tetradecanoyl, iso-C15) -> CDP-1,2-diisopentadecanoylglycerol (13-methyl-tetradecanoyl, iso-C15) + Diphosphate  (cytosol)
   Genes: Citrobacter_amalonaticus_YG6__.RAST.CDS.3649

112. isopentadecanoyl-CDPdiacylglycerolsn-glycerol-3-phosphate 3-phosphatidyltransferase, EC 2.7.8.5
   CDP-1,2-diisopentadecanoylglycerol (13-methyl-tetradecanoyl, iso-C15) + Glycerol 3-phosphate -> CMP + proton + Phosphatidylglycerophosphate (13-methyltetradecanoyl, iso-C15)  (cytosol)
   Genes: Citrobacter_amalonaticus_YG6__.RAST.CDS.1425

113. isopentadecanoyl-Phosphatidylglycerophosphate phosphohydrolase, EC 3.1.3.27
   Water + Phosphatidylglycerophosphate (13-methyltetradecanoyl, iso-C15) -> Phosphatidylglycerol (13-methyltetradecanoyl, iso-C15) + hydrogenphosphate  (cytosol)
   Genes: Citrobacter_amalonaticus_YG6__.RAST.CDS.1817 or Citrobacter_amalonaticus_YG6__.RAST.CDS.3208

114. isopentadecanoyl-CDPdiacylglycerol-serine O-phosphatidyltransferase, EC 2.7.8.8
   CDP-1,2-diisopentadecanoylglycerol (13-methyl-tetradecanoyl, iso-C15) + L-serine -> CMP + proton + Phosphatidylserine (13-methyl-tetradecanoyl, iso-C15)  (cytosol)
   Genes: Citrobacter_amalonaticus_YG6__.RAST.CDS.3894

115. isopentadecanoyl-phosphatidylserine decarboxylase, EC 4.1.1.65
   proton + Phosphatidylserine (13-methyl-tetradecanoyl, iso-C15) -> Carbon dioxide + Phosphatidylethanolamine (13-methyl-tetradecanoyl, iso-C15)  (cytosol)
   Genes: Citrobacter_amalonaticus_YG6__.RAST.CDS.880

116. isohexadecanoyl-glycerol-3-phosphate O-acyltransferase, EC 2.3.1.15
   Glycerol 3-phosphate + proton + fa6coa,Iso-C16:0 CoA Isohexadecanoyl-CoA -> 1-isohexadecanoyl-sn-glycerol 3-phosphate (14-methyl-pentadecanoyl, iso-C16) + Coenzyme A  (cytosol)
   Genes: Citrobacter_amalonaticus_YG6__.RAST.CDS.4784 or (Citrobacter_amalonaticus_YG6__.RAST.CDS.2569 and Citrobacter_amalonaticus_YG6__.RAST.CDS.79)

117. isohexadecanoyl-1-acylglycerol-3-phosphate O-acyltransferase, EC 2.3.1.51
   1-isohexadecanoyl-sn-glycerol 3-phosphate (14-methyl-pentadecanoyl, iso-C16) + fa6coa,Iso-C16:0 CoA Isohexadecanoyl-CoA -> Coenzyme A + proton + 1,2-diisohexadecanoyl-sn-glycerol 3-phosphate (14-methyl-pentadecanoyl, iso-C16)  (cytosol)
   Genes: Citrobacter_amalonaticus_YG6__.RAST.CDS.48

118. isohexadecanoyl-phosphatidate cytidylyltransferase, EC 2.7.7.41
   CTP + proton + 1,2-diisohexadecanoyl-sn-glycerol 3-phosphate (14-methyl-pentadecanoyl, iso-C16) -> CDP-1,2-diisohexadecanoylglycerol (14-methyl-pentadecanoyl, iso-C16) + Diphosphate  (cytosol)
   Genes: Citrobacter_amalonaticus_YG6__.RAST.CDS.3649

119. isohexadecanoyl-CDPdiacylglycerolsn-glycerol-3-phosphate 3-phosphatidyltransferase, EC 2.7.8.5
   CDP-1,2-diisohexadecanoylglycerol (14-methyl-pentadecanoyl, iso-C16) + Glycerol 3-phosphate -> CMP + proton + Phosphatidylglycerophosphate (14-methylpentadecanoyl, iso-C16)  (cytosol)
   Genes: Citrobacter_amalonaticus_YG6__.RAST.CDS.1425

120. isohexadecanoyl-Phosphatidylglycerophosphate phosphohydrolase, EC 3.1.3.27
   Water + Phosphatidylglycerophosphate (14-methylpentadecanoyl, iso-C16) -> Phosphatidylglycerol (14-methylpentadecanoyl, iso-C16) + hydrogenphosphate  (cytosol)
   Genes: Citrobacter_amalonaticus_YG6__.RAST.CDS.1817 or Citrobacter_amalonaticus_YG6__.RAST.CDS.3208

121. isohexadecanoyl-CDPdiacylglycerol-serine O-phosphatidyltransferase, EC 2.7.8.8
   CDP-1,2-diisohexadecanoylglycerol (14-methyl-pentadecanoyl, iso-C16) + L-serine -> CMP + proton + Phosphatidylserine (14-methyl-pentadecanoyl, iso-C16)  (cytosol)
   Genes: Citrobacter_amalonaticus_YG6__.RAST.CDS.3894

122. isohexadecanoyl-phosphatidylserine decarboxylase, EC 4.1.1.65
   proton + Phosphatidylserine (14-methyl-pentadecanoyl, iso-C16) -> Carbon dioxide + Phosphatidylethanolamine (14-methyl-pentadecanoyl, iso-C16)  (cytosol)
   Genes: Citrobacter_amalonaticus_YG6__.RAST.CDS.880

123. isoheptadecanoyl-glycerol-3-phosphate O-acyltransferase, EC 2.3.1.15
   Glycerol 3-phosphate + fa11coa, Iso-C17:0 CoA Isoheptadecanoyl-CoA -> 1-isoheptadecanoyl-sn-glycerol 3-phosphate (15-methyl-hexadecanoyl, iso-C17) + Coenzyme A  (cytosol)
   Genes: Citrobacter_amalonaticus_YG6__.RAST.CDS.4784 or (Citrobacter_amalonaticus_YG6__.RAST.CDS.79 and Citrobacter_amalonaticus_YG6__.RAST.CDS.2569)

124. isoheptadecanoyl-1-acylglycerol-3-phosphate O-acyltransferase, EC 2.3.1.51
   1-isoheptadecanoyl-sn-glycerol 3-phosphate (15-methyl-hexadecanoyl, iso-C17) + fa11coa, Iso-C17:0 CoA Isoheptadecanoyl-CoA -> Coenzyme A + 1,2-diisoheptadecanoyl-sn-glycerol 3-phosphate (15-methyl-hexadecanoyl, iso-C17)  (cytosol)
   Genes: Citrobacter_amalonaticus_YG6__.RAST.CDS.48

125. isoheptadecanoyl-phosphatidate cytidylyltransferase, EC 2.7.7.41
   CTP + proton + 1,2-diisoheptadecanoyl-sn-glycerol 3-phosphate (15-methyl-hexadecanoyl, iso-C17) -> CDP-1,2-diisoheptadecanoylglycerol (15-methyl-hexadecanoyl, iso-C17) + Diphosphate  (cytosol)
   Genes: Citrobacter_amalonaticus_YG6__.RAST.CDS.3649

126. isoheptadecanoyl-CDPdiacylglycerolsn-glycerol-3-phosphate 3-phosphatidyltransferase, EC 2.7.8.5
   CDP-1,2-diisoheptadecanoylglycerol (15-methyl-hexadecanoyl, iso-C17) + Glycerol 3-phosphate -> CMP + proton + Phosphatidylglycerophosphate (15-methyl-hexadecanoyl, iso-C17)  (cytosol)
   Genes: Citrobacter_amalonaticus_YG6__.RAST.CDS.1425

127. isoheptadecanoyl-Phosphatidylglycerophosphate phosphohydrolase, EC 3.1.3.27
   Water + Phosphatidylglycerophosphate (15-methyl-hexadecanoyl, iso-C17) -> Phosphatidylglycerol (15-methyl-hexadecanoyl, iso-C17) + hydrogenphosphate  (cytosol)
   Genes: Citrobacter_amalonaticus_YG6__.RAST.CDS.1817 or Citrobacter_amalonaticus_YG6__.RAST.CDS.3208

128. isoheptadecanoyl-CDPdiacylglycerol-serine O-phosphatidyltransferase, EC 2.7.8.8
   CDP-1,2-diisoheptadecanoylglycerol (15-methyl-hexadecanoyl, iso-C17) + L-serine -> CMP + proton + Phosphatidylserine (15-methyl-hexadecanoyl, iso-C17)  (cytosol)
   Genes: Citrobacter_amalonaticus_YG6__.RAST.CDS.3894

129. isoheptadecanoyl-phosphatidylserine decarboxylase, EC 4.1.1.65
   proton + Phosphatidylserine (15-methyl-hexadecanoyl, iso-C17) -> Carbon dioxide + Phosphatidylethanolamine (15-methyl-hexadecanoyl, iso-C17)  (cytosol)
   Genes: Citrobacter_amalonaticus_YG6__.RAST.CDS.880

130. Glycerol-3-Phosphate Dehydrogenase (NAD), EC 1.1.1.94
   Glycerol 3-phosphate + Nicotinamide adenine dinucleotide <-> Dihydroxyacetone phosphate + proton + Nicotinamide adenine dinucleotide - reduced  (cytosol)
   Genes: Citrobacter_amalonaticus_YG6__.RAST.CDS.675

131. Alkaline Phosphatase, EC 3.1.3.1
   Dihydroxyacetone phosphate + Water -> glycerone + hydrogenphosphate  (cytosol)
   Genes: Citrobacter_amalonaticus_YG6__.RAST.CDS.1770

132. glycerol-3-phosphate dehydrogenase (NADP), EC 1.1.1.94
   Glycerol 3-phosphate + Nicotinamide adenine dinucleotide phosphate -> Dihydroxyacetone phosphate + proton + Nicotinamide adenine dinucleotide phosphate - reduced  (cytosol)
   Genes: Citrobacter_amalonaticus_YG6__.RAST.CDS.675

133. glycerol-3-phosphate dehydrogenase (ubiquinone-8), EC 1.1.99.5
   Glycerol 3-phosphate + Ubiquinone-8 -> Dihydroxyacetone phosphate + Ubiquinol-8  (cytosol)
   Genes: Citrobacter_amalonaticus_YG6__.RAST.CDS.849 or (Citrobacter_amalonaticus_YG6__.RAST.CDS.4343 and Citrobacter_amalonaticus_YG6__.RAST.CDS.4344)

134. glycerol-3-phosphate dehydrogenase (menaquinone-8), EC 1.1.99.5
   Glycerol 3-phosphate + Menaquinone 8 -> Dihydroxyacetone phosphate + Menaquinol 8  (cytosol)
   Genes: Citrobacter_amalonaticus_YG6__.RAST.CDS.849 or (Citrobacter_amalonaticus_YG6__.RAST.CDS.4343 and Citrobacter_amalonaticus_YG6__.RAST.CDS.4344)

135. glycerol-3-phosphate dehydrogenase (demethylmenaquinone-8), EC 1.1.99.5
   2-Demethylmenaquinone 8 + Glycerol 3-phosphate -> 2-Demethylmenaquinol 8 + Dihydroxyacetone phosphate  (cytosol)
   Genes: Citrobacter_amalonaticus_YG6__.RAST.CDS.849 or (Citrobacter_amalonaticus_YG6__.RAST.CDS.4343 and Citrobacter_amalonaticus_YG6__.RAST.CDS.4344)

136. glycerol 3 phosphate dehydrogenase FAD irreversible
   Flavin adenine dinucleotide oxidized + Glycerol 3-phosphate -> Dihydroxyacetone phosphate + Flavin adenine dinucleotide reduced  (cytosol)
   Genes: Citrobacter_amalonaticus_YG6__.RAST.CDS.4343 or Citrobacter_amalonaticus_YG6__.RAST.CDS.849 or Citrobacter_amalonaticus_YG6__.RAST.CDS.4344

137. Phosphatidylserine syntase (n-C14:0), EC 2.7.8.8
   CDP-1,2-ditetradecanoylglycerol + L-serine -> CMP + proton + phosphatidylserine (ditetradecanoyl, n-C14:0)  (cytosol)
   Genes: Citrobacter_amalonaticus_YG6__.RAST.CDS.3894

138. Phosphatidylserine decarboxylase (n-C14:0), EC 4.1.1.65
   proton + phosphatidylserine (ditetradecanoyl, n-C14:0) -> Carbon dioxide + phosphatidylethanolamine (ditetradecanoyl, n-C14:0)  (cytosol)
   Genes: Citrobacter_amalonaticus_YG6__.RAST.CDS.880

139. diacylglycerol kinase (n-C12:0), EC 2.7.1.107
   1,2-Diacyl-sn-glycerol (didodecanoyl, n-C12:0) + ATP -> ADP + proton + 1,2-didodecanoyl-sn-glycerol 3-phosphate  (cytosol)
   Genes: Citrobacter_amalonaticus_YG6__.RAST.CDS.4783

140. diacylglycerol kinase (n-C14:0), EC 2.7.1.107
   1,2-Diacyl-sn-glycerol (ditetradecanoyl, n-C14:0) + ATP -> ADP + proton + 1,2-ditetradecanoyl-sn-glycerol 3-phosphate  (cytosol)
   Genes: Citrobacter_amalonaticus_YG6__.RAST.CDS.4783

141. diacylglycerol kinase (n-C14:1), EC 2.7.1.107
   1,2-Diacyl-sn-glycerol (ditetradec-7-enoyl, n-C14:1) + ATP -> ADP + proton + 1,2-ditetradec-7-enoyl-sn-glycerol 3-phosphate  (cytosol)
   Genes: Citrobacter_amalonaticus_YG6__.RAST.CDS.4783

142. diacylglycerol kinase (n-C16:0), EC 2.7.1.107
   1,2-Diacyl-sn-glycerol (dihexadecanoyl, n-C16:0) + ATP -> ADP + proton + 1,2-dihexadecanoyl-sn-glycerol 3-phosphate  (cytosol)
   Genes: Citrobacter_amalonaticus_YG6__.RAST.CDS.4783

143. diacylglycerol kinase (n-C16:1), EC 2.7.1.107
   1,2-Diacyl-sn-glycerol (dihexadec-9-enoyl, n-C16:1) + ATP -> ADP + proton + 1,2-dihexadec-9-enoyl-sn-glycerol 3-phosphate  (cytosol)
   Genes: Citrobacter_amalonaticus_YG6__.RAST.CDS.4783

144. diacylglycerol kinase (n-C18:0), EC 2.7.1.107
   1,2-Diacyl-sn-glycerol (dioctadecanoyl, n-C18:0) + ATP -> ADP + proton + 1,2-dioctadecanoyl-sn-glycerol 3-phosphate  (cytosol)
   Genes: Citrobacter_amalonaticus_YG6__.RAST.CDS.4783

145. diacylglycerol kinase (n-C18:1), EC 2.7.1.107
   1,2-Diacyl-sn-glycerol (dioctadec-11-enoyl, n-C18:1) + ATP -> ADP + proton + 1,2-dioctadec-11-enoyl-sn-glycerol 3-phosphate  (cytosol)
   Genes: Citrobacter_amalonaticus_YG6__.RAST.CDS.4783

146. Glycerophosphodiester Phosphodiesterase (Glycerophosphocholine), EC 3.1.4.2, 3.1.4.46
   sn-Glycero-3-phosphocholine + Water -> Choline + Glycerol 3-phosphate + proton  (cytosol)
   Genes: Citrobacter_amalonaticus_YG6__.RAST.CDS.827 or Citrobacter_amalonaticus_YG6__.RAST.CDS.4346

147. anteisoheptadecanoyl-Diacylglycerol kinase, EC 2.7.1.107
   1,2-Dianteisoheptadecanoyl-sn-glycerol + ATP -> ADP + proton + 1,2-dianteisoheptadecanoyl-sn-glycerol 3-phosphate (14-methyl-hexadecanoyl, anteiso-C17)  (cytosol)
   Genes: Citrobacter_amalonaticus_YG6__.RAST.CDS.4783

148. anteisopentadecanoyl-Diacylglycerol kinase, EC 2.7.1.107
   1,2-Dianteisopentadecanoyl-sn-glycerol + ATP -> ADP + proton + 1,2-dianteisopentadecanoyl-sn-glycerol 3-phosphate (12-methyl-tetradecanoyl, anteiso-C15)  (cytosol)
   Genes: Citrobacter_amalonaticus_YG6__.RAST.CDS.4783

149. isoheptadecanoyl-Diacylglycerol kinase, EC 2.7.1.107
   1,2-Diisoheptadecanoyl-sn-glycerol + ATP -> ADP + proton + 1,2-diisoheptadecanoyl-sn-glycerol 3-phosphate (15-methyl-hexadecanoyl, iso-C17)  (cytosol)
   Genes: Citrobacter_amalonaticus_YG6__.RAST.CDS.4783

150. isohexadecanoyl-Diacylglycerol kinase, EC 2.7.1.107
   1,2-Diisohexadecanoyl-sn-glycerol + ATP -> ADP + proton + 1,2-diisohexadecanoyl-sn-glycerol 3-phosphate (14-methyl-pentadecanoyl, iso-C16)  (cytosol)
   Genes: Citrobacter_amalonaticus_YG6__.RAST.CDS.4783

151. isopentadecanoyl-Diacylglycerol kinase, EC 2.7.1.107
   1,2-Diisopentadecanoyl-sn-glycerol + ATP -> ADP + proton + 1,2-diisopentadecanoyl-sn-glycerol 3-phosphate (13-methyl-tetradecanoyl, iso-C15)  (cytosol)
   Genes: Citrobacter_amalonaticus_YG6__.RAST.CDS.4783

152. isotetradecanoyl-Diacylglycerol kinase, EC 2.7.1.107
   1,2-Diisotetradecanoyl-sn-glycerol + ATP -> ADP + proton + 1,2-diisotetradecanoyl-sn-glycerol 3-phosphate (12-methyl-tridecanoyl, iso-C14)  (cytosol)
   Genes: Citrobacter_amalonaticus_YG6__.RAST.CDS.4783

153. Lysophospholipase L1 (2-acylglycerophosphoethanolamine, n-C12:0), EC 3.1.1.5
   1-Acyl-sn-glycero-3-phosphoethanolamine (n-C12:0) + Water -> laurate + sn-Glycero-3-phosphoethanolamine + proton  (cytosol)
   Genes: Citrobacter_amalonaticus_YG6__.RAST.CDS.1610

154. Glycerophosphodiester phosphodiesterase (Glycerophosphoethanolamine), EC 3.1.4.46
   sn-Glycero-3-phosphoethanolamine + Water -> Ethanolamine + Glycerol 3-phosphate + proton  (cytosol)
   Genes: Citrobacter_amalonaticus_YG6__.RAST.CDS.827 or Citrobacter_amalonaticus_YG6__.RAST.CDS.4346

155. Lysophospholipase L1 (2-acylglycerophosphoethanolamine, n-C14:0), EC 3.1.1.5
   1-Acyl-sn-glycero-3-phosphoethanolamine (n-C14:0) + Water -> sn-Glycero-3-phosphoethanolamine + proton + tetradecanoate (n-C14:0)  (cytosol)
   Genes: Citrobacter_amalonaticus_YG6__.RAST.CDS.1610

156. Lysophospholipase L1 (2-acylglycerophosphoethanolamine, n-C14:1), EC 3.1.1.5
   1-Acyl-sn-glycero-3-phosphoethanolamine (n-C14:1) + Water -> sn-Glycero-3-phosphoethanolamine + proton + tetradecenoate (n-C14:1)  (cytosol)
   Genes: Citrobacter_amalonaticus_YG6__.RAST.CDS.1610

157. Lysophospholipase L1 (2-acylglycerophosphoethanolamine, n-C16:0), EC 3.1.1.5
   1-Acyl-sn-glycero-3-phosphoethanolamine (n-C16:0) + Water -> sn-Glycero-3-phosphoethanolamine + proton + Hexadecanoate (n-C16:0)  (cytosol)
   Genes: Citrobacter_amalonaticus_YG6__.RAST.CDS.1610

158. Lysophospholipase L1 (2-acylglycerophosphoethanolamine, n-C16:1), EC 3.1.1.5
   1-Acyl-sn-glycero-3-phosphoethanolamine (n-C16:1) + Water -> sn-Glycero-3-phosphoethanolamine + proton + Hexadecenoate (n-C16:1)  (cytosol)
   Genes: Citrobacter_amalonaticus_YG6__.RAST.CDS.1610

159. Lysophospholipase L1 (2-acylglycerophosphoethanolamine, n-C18:0), EC 3.1.1.5
   1-Acyl-sn-glycero-3-phosphoethanolamine (n-C18:0) + Water -> sn-Glycero-3-phosphoethanolamine + proton + octadecanoate (n-C18:0)  (cytosol)
   Genes: Citrobacter_amalonaticus_YG6__.RAST.CDS.1610

160. Lysophospholipase L1 (2-acylglycerophosphoethanolamine, n-C18:1), EC 3.1.1.5
   1-Acyl-sn-glycero-3-phosphoethanolamine (n-C18:1) + Water -> sn-Glycero-3-phosphoethanolamine + proton + octadecenoate (n-C18:1)  (cytosol)
   Genes: Citrobacter_amalonaticus_YG6__.RAST.CDS.1610

161. Lysophospholipase L1 (2-acylglycerophosphoglycerol, n-C12:0), EC 3.1.1.5
   1-Acyl-sn-glycero-3-phosphoglycerol (n-C12:0) + Water -> laurate + Glycerophosphoglycerol + proton  (cytosol)
   Genes: Citrobacter_amalonaticus_YG6__.RAST.CDS.1610

162. Glycerophosphodiester phosphodiesterase (Glycerophosphoglycerol), EC 3.1.4.46
   Glycerophosphoglycerol + Water -> Glycerol 3-phosphate + Glycerol + proton  (cytosol)
   Genes: Citrobacter_amalonaticus_YG6__.RAST.CDS.827 or Citrobacter_amalonaticus_YG6__.RAST.CDS.4346

163. Lysophospholipase L1 (2-acylglycerophosphoglycerol, n-C14:0), EC 3.1.1.5
   1-Acyl-sn-glycero-3-phosphoglycerol (n-C14:0) + Water -> Glycerophosphoglycerol + proton + tetradecanoate (n-C14:0)  (cytosol)
   Genes: Citrobacter_amalonaticus_YG6__.RAST.CDS.1610

164. Lysophospholipase L1 (2-acylglycerophosphoglycerol, n-C14:1), EC 3.1.1.5
   1-Acyl-sn-glycero-3-phosphoglycerol (n-C14:1) + Water -> Glycerophosphoglycerol + proton + tetradecenoate (n-C14:1)  (cytosol)
   Genes: Citrobacter_amalonaticus_YG6__.RAST.CDS.1610

165. Lysophospholipase L1 (2-acylglycerophosphoglycerol, n-C16:0), EC 3.1.1.5
   1-Acyl-sn-glycero-3-phosphoglycerol (n-C16:0) + Water -> Glycerophosphoglycerol + proton + Hexadecanoate (n-C16:0)  (cytosol)
   Genes: Citrobacter_amalonaticus_YG6__.RAST.CDS.1610

166. Lysophospholipase L1 (2-acylglycerophosphoglycerol, n-C16:1), EC 3.1.1.5
   1-Acyl-sn-glycero-3-phosphoglycerol (n-C16:1) + Water -> Glycerophosphoglycerol + proton + Hexadecenoate (n-C16:1)  (cytosol)
   Genes: Citrobacter_amalonaticus_YG6__.RAST.CDS.1610

167. Lysophospholipase L1 (2-acylglycerophosphoglycerol, n-C18:0), EC 3.1.1.5
   1-Acyl-sn-glycero-3-phosphoglycerol (n-C18:0) + Water -> Glycerophosphoglycerol + proton + octadecanoate (n-C18:0)  (cytosol)
   Genes: Citrobacter_amalonaticus_YG6__.RAST.CDS.1610

168. Lysophospholipase L1 (2-acylglycerophosphoglycerol, n-C18:1), EC 3.1.1.5
   1-Acyl-sn-glycero-3-phosphoglycerol (n-C18:1) + Water -> Glycerophosphoglycerol + proton + octadecenoate (n-C18:1)  (cytosol)
   Genes: Citrobacter_amalonaticus_YG6__.RAST.CDS.1610

169. Lysophospholipase L2 (2-acylglycerophosphotidate, n-C12:0), EC 3.1.1.5
   2-dodecanoyl-sn-glycerol 3-phosphate + Water -> laurate + Glycerol 3-phosphate + 2 proton  (cytosol)
   Genes: Citrobacter_amalonaticus_YG6__.RAST.CDS.1610

170. Lysophospholipase L2 (2-acylglycerophosphotidate, n-C14:0), EC 3.1.1.5
   2-tetradecanoyl-sn-glycerol 3-phosphate + Water -> Glycerol 3-phosphate + 2 proton + tetradecanoate (n-C14:0)  (cytosol)
   Genes: Citrobacter_amalonaticus_YG6__.RAST.CDS.1610

171. Lysophospholipase L2 (2-acylglycerophosphotidate, n-C14:1), EC 3.1.1.5
   2-tetradec-7-enoyl-sn-glycerol 3-phosphate + Water -> Glycerol 3-phosphate + 2 proton + tetradecenoate (n-C14:1)  (cytosol)
   Genes: Citrobacter_amalonaticus_YG6__.RAST.CDS.1610

172. Lysophospholipase L2 (2-acylglycerophosphotidate, n-C16:0), EC 3.1.1.5
   2-hexadecanoyl-sn-glycerol 3-phosphate + Water -> Glycerol 3-phosphate + 2 proton + Hexadecanoate (n-C16:0)  (cytosol)
   Genes: Citrobacter_amalonaticus_YG6__.RAST.CDS.1610

173. Lysophospholipase L2 (2-acylglycerophosphotidate, n-C16:1), EC 3.1.1.5
   2-hexadec-9-enoyl-sn-glycerol 3-phosphate + Water -> Glycerol 3-phosphate + 2 proton + Hexadecenoate (n-C16:1)  (cytosol)
   Genes: Citrobacter_amalonaticus_YG6__.RAST.CDS.1610

174. Lysophospholipase L2 (2-acylglycerophosphotidate, n-C18:0), EC 3.1.1.5
   2-octadecanoyl-sn-glycerol 3-phosphate + Water -> Glycerol 3-phosphate + 2 proton + octadecanoate (n-C18:0)  (cytosol)
   Genes: Citrobacter_amalonaticus_YG6__.RAST.CDS.1610

175. Lysophospholipase L2 (2-acylglycerophosphotidate, n-C18:1), EC 3.1.1.5
   2-octadec-11-enoyl-sn-glycerol 3-phosphate + Water -> Glycerol 3-phosphate + 2 proton + octadecenoate (n-C18:1)  (cytosol)
   Genes: Citrobacter_amalonaticus_YG6__.RAST.CDS.1610

176. Lysophospholipase L2 (2-acylglycerophosphoethanolamine, n-C12:0), EC 3.1.1.5
   2-Acyl-sn-glycero-3-phosphoethanolamine (n-C12:0) + Water -> laurate + sn-Glycero-3-phosphoethanolamine + proton  (cytosol)
   Genes: Citrobacter_amalonaticus_YG6__.RAST.CDS.1610

177. Lysophospholipase L2 (2-acylglycerophosphoethanolamine, n-C14:0), EC 3.1.1.5
   2-Acyl-sn-glycero-3-phosphoethanolamine (n-C14:0) + Water -> sn-Glycero-3-phosphoethanolamine + proton + tetradecanoate (n-C14:0)  (cytosol)
   Genes: Citrobacter_amalonaticus_YG6__.RAST.CDS.1610

178. Lysophospholipase L2 (2-acylglycerophosphoethanolamine, n-C14:1), EC 3.1.1.5
   2-Acyl-sn-glycero-3-phosphoethanolamine (n-C14:1) + Water -> sn-Glycero-3-phosphoethanolamine + proton + tetradecenoate (n-C14:1)  (cytosol)
   Genes: Citrobacter_amalonaticus_YG6__.RAST.CDS.1610

179. Lysophospholipase L2 (2-acylglycerophosphoethanolamine, n-C16:0), EC 3.1.1.5
   2-Acyl-sn-glycero-3-phosphoethanolamine (n-C16:0) + Water -> sn-Glycero-3-phosphoethanolamine + proton + Hexadecanoate (n-C16:0)  (cytosol)
   Genes: Citrobacter_amalonaticus_YG6__.RAST.CDS.1610

180. Lysophospholipase L2 (2-acylglycerophosphoethanolamine, n-C16:1), EC 3.1.1.5
   2-Acyl-sn-glycero-3-phosphoethanolamine (n-C16:1) + Water -> sn-Glycero-3-phosphoethanolamine + proton + Hexadecenoate (n-C16:1)  (cytosol)
   Genes: Citrobacter_amalonaticus_YG6__.RAST.CDS.1610

181. Lysophospholipase L2 (2-acylglycerophosphoethanolamine, n-C18:0), EC 3.1.1.5
   2-Acyl-sn-glycero-3-phosphoethanolamine (n-C18:0) + Water -> sn-Glycero-3-phosphoethanolamine + proton + octadecanoate (n-C18:0)  (cytosol)
   Genes: Citrobacter_amalonaticus_YG6__.RAST.CDS.1610

182. Lysophospholipase L2 (2-acylglycerophosphoethanolamine, n-C18:1), EC 3.1.1.5
   2-Acyl-sn-glycero-3-phosphoethanolamine (n-C18:1) + Water -> sn-Glycero-3-phosphoethanolamine + proton + octadecenoate (n-C18:1)  (cytosol)
   Genes: Citrobacter_amalonaticus_YG6__.RAST.CDS.1610

183. Lysophospholipase L2 (2-acylglycerophosphoglycerol, n-C12:0), EC 3.1.1.5
   2-Acyl-sn-glycero-3-phosphoglycerol (n-C12:0) + Water -> laurate + Glycerophosphoglycerol + proton  (cytosol)
   Genes: Citrobacter_amalonaticus_YG6__.RAST.CDS.1610

184. Lysophospholipase L2 (2-acylglycerophosphoglycerol, n-C14:0), EC 3.1.1.5
   2-Acyl-sn-glycero-3-phosphoglycerol (n-C14:0) + Water -> Glycerophosphoglycerol + proton + tetradecanoate (n-C14:0)  (cytosol)
   Genes: Citrobacter_amalonaticus_YG6__.RAST.CDS.1610

185. Lysophospholipase L2 (2-acylglycerophosphoglycerol, n-C14:1), EC 3.1.1.5
   2-Acyl-sn-glycero-3-phosphoglycerol (n-C14:1) + Water -> Glycerophosphoglycerol + proton + tetradecenoate (n-C14:1)  (cytosol)
   Genes: Citrobacter_amalonaticus_YG6__.RAST.CDS.1610

186. Lysophospholipase L2 (2-acylglycerophosphoglycerol, n-C16:0), EC 3.1.1.5
   2-Acyl-sn-glycero-3-phosphoglycerol (n-C16:0) + Water -> Glycerophosphoglycerol + proton + Hexadecanoate (n-C16:0)  (cytosol)
   Genes: Citrobacter_amalonaticus_YG6__.RAST.CDS.1610

187. Lysophospholipase L2 (2-acylglycerophosphoglycerol, n-C16:1), EC 3.1.1.5
   2-Acyl-sn-glycero-3-phosphoglycerol (n-C16:1) + Water -> Glycerophosphoglycerol + proton + Hexadecenoate (n-C16:1)  (cytosol)
   Genes: Citrobacter_amalonaticus_YG6__.RAST.CDS.1610

188. Lysophospholipase L2 (2-acylglycerophosphoglycerol, n-C18:0), EC 3.1.1.5
   2-Acyl-sn-glycero-3-phosphoglycerol (n-C18:0) + Water -> Glycerophosphoglycerol + proton + octadecanoate (n-C18:0)  (cytosol)
   Genes: Citrobacter_amalonaticus_YG6__.RAST.CDS.1610

189. Lysophospholipase L2 (2-acylglycerophosphoglycerol, n-C18:1), EC 3.1.1.5
   2-Acyl-sn-glycero-3-phosphoglycerol (n-C18:1) + Water -> Glycerophosphoglycerol + proton + octadecenoate (n-C18:1)  (cytosol)
   Genes: Citrobacter_amalonaticus_YG6__.RAST.CDS.1610

Subsystem: Glycerophospholipid metabolism